Oxidative Phosphorylation in Paracoccus solventivorans DSM 6637
Subsystem of EMBL GEMs Paracoccus solventivorans DSM 6637, a genome-scale metabolic model of Paracoccus solventivorans DSM 6637. It holds 22 reactions and 27 genes.
The model file names no subsystems; reactions are grouped by the subsystem or pathway that their identifiers have in BiGG, VMH, KEGG or MetaCyc, so a group may be only a fragment of its pathway.

1. Calcium transport via ABC system (CA2abc), EC 3.6.3.8
   ATP [cytosol] + H2O [cytosol] + Calcium [extracellular space] → ADP [cytosol] + Calcium [cytosol] + H+ [cytosol] + Phosphate [cytosol]
   Genes: WP_073063273.1

2. Cytochrome oxidase bd (ubiquinol-8: 2 protons) (periplasm) (CYTBDpp)
   2 H+ [cytosol] + 0.5 O2 [cytosol] + Ubiquinol-8 [cytosol] → H2O [cytosol] + Ubiquinone-8 [cytosol] + 2 H+ [periplasm]
   Genes: WP_073067706.1 and WP_073067708.1

3. Formate dehydrogenase (quinone-8: 2 protons) (FDH2), EC 1.2.2.1
   Formate [cytosol] + 3 H+ [cytosol] + Ubiquinone-8 [cytosol] → CO2 [cytosol] + Ubiquinol-8 [cytosol] + 2 H+ [extracellular space]
   Genes: WP_073065047.1 and WP_073065050.1 and WP_073065053.1

4. Formate dehydrogenase (quinone-8) (periplasm) (FDH4pp)
   2 H+ [cytosol] + Ubiquinone-8 [cytosol] + Formate [periplasm] → Ubiquinol-8 [cytosol] + CO2 [periplasm] + H+ [periplasm]
   Genes: (WP_073065047.1 and WP_073065053.1) or (WP_073065050.1 and WP_073065053.1) or (WP_073065044.1 and WP_073065050.1 and WP_073065053.1) or (WP_073065047.1 and WP_073065050.1 and WP_073065053.1)

5. Formate dehydrogenase (quinone-8) (periplasm) (FDH4pp_1), EC 1.2.2.1
   2 H+ [cytosol] + Ubiquinone-8 [cytosol] + Formate [periplasm] → CO2 [cytosol] + Ubiquinol-8 [cytosol] + H+ [periplasm]
   Genes: WP_073065047.1 and WP_073065050.1 and WP_073065053.1

6. Glucose dehydrogenase (ubiquinone-8 as acceptor) (periplasm) (GLCDpp)
   Ubiquinone-8 [cytosol] + D-Glucose [periplasm] + H2O [periplasm] → Ubiquinol-8 [cytosol] + D-Gluconate [periplasm] + H+ [periplasm]
   Genes: WP_073065387.1

7. L-Lactate dehydrogenase (ubiquinone) (L_LACD2), EC 1.1.2.3
   L-Lactate + Ubiquinone-8 → Pyruvate + Ubiquinol-8  (cytosol)
   Genes: WP_073064405.1 or WP_073065262.1

8. NAD transhydrogenase (NADTRHD), EC 1.6.1.3
   NAD+ + NADPH → NADH + NADP+  (cytosol)
   Genes: WP_073062688.1 and WP_084731989.1

9. Nitrate reductase (Ubiquinol-8) (NO3R1)
   2 H+ [cytosol] + Nitrate [cytosol] + Ubiquinol-8 [cytosol] → H2O [cytosol] + Nitrite [cytosol] + Ubiquinone-8 [cytosol] + 2 H+ [extracellular space]
   Genes: WP_073066495.1 and WP_073066498.1 and WP_073066503.1 and WP_073066506.1

10. Nitrate reductase (Ubiquinol-8) (periplasm) (NO3R1pp)
   2 H+ [cytosol] + Nitrate [cytosol] + Ubiquinol-8 [cytosol] → H2O [cytosol] + Nitrite [cytosol] + Ubiquinone-8 [cytosol] + 2 H+ [periplasm]
   Genes: WP_073066495.1 and WP_073066498.1 and WP_073066503.1 and WP_073066506.1

11. QRr
   H+ + NADPH + Ubiquinone → NADP+ + Ubiquinol  (cytosol)
   Genes: WP_073067387.1

12. NAD(P) transhydrogenase (THD2), EC 1.6.1.1
   NADH [cytosol] + NADP+ [cytosol] + 2 H+ [extracellular space] → 2 H+ [cytosol] + NAD+ [cytosol] + NADPH [cytosol]
   Genes: WP_073062688.1 and WP_084731989.1

13. NAD(P) transhydrogenase (periplasm) (THD2pp), EC 1.6.1.1
   NADH [cytosol] + NADP+ [cytosol] + 2 H+ [periplasm] → 2 H+ [cytosol] + NAD+ [cytosol] + NADPH [cytosol]
   Genes: WP_073062688.1 and WP_084731989.1

14. Thioredoxin reductase (NADPH) (TRDR), EC 1.8.1.9
   H+ + NADPH + Oxidized thioredoxin → NADP+ + Reduced thioredoxin  (cytosol)
   Genes: WP_073063047.1 or WP_073066744.1 or WP_073066874.1 or WP_084731948.1 or (WP_073066874.1 and WP_084731948.1) or (WP_073067069.1 and WP_084731948.1) or (WP_073067090.1 and WP_084731948.1)

15. CYO1a
   2 H+ [cytosol] + 2 Ferricytochrome c [cytosol] + Ubiquinol [cytosol] → 2 H+ [extracellular space] + 2 Ferrocytochrome c C42H53FeN8O6S2 [cytosol] + Ubiquinone [cytosol]

16. CYO1b
   0.5 O2 + 2 Ferrocytochrome c C42H53FeN8O6S2 → H2O + 2 Ferricytochrome c  (cytosol)
   Genes: WP_073060905.1 and WP_073060923.1 and WP_073060934.1 and WP_073062711.1

17. Formate Dehydrogenase (menaquinone-8: 2 protons) (FDH3), EC 1.2.2.1
   Formate [cytosol] + 3 H+ [cytosol] + Menaquinone 8 [cytosol] → CO2 [cytosol] + Menaquinol 8 [cytosol] + 2 H+ [extracellular space]
   Genes: WP_073065047.1 and WP_073065050.1 and WP_073065053.1

18. Nitrate reductase (Menaquinol-8) (NO3R2)
   2 H+ [cytosol] + Menaquinol 8 [cytosol] + Nitrate [cytosol] → H2O [cytosol] + Menaquinone 8 [cytosol] + Nitrite [cytosol] + 2 H+ [extracellular space]
   Genes: WP_073066495.1 and WP_073066498.1 and WP_073066503.1 and WP_073066506.1

19. Formate Dehydrogenase (menaquinone-8) (periplasm) (FDH5pp)
   2 H+ [cytosol] + Menaquinone 8 [cytosol] + Formate [periplasm] → Menaquinol 8 [cytosol] + CO2 [periplasm] + H+ [periplasm]
   Genes: (WP_073065050.1 and WP_073065053.1) or (WP_073065044.1 and WP_073065050.1 and WP_073065053.1) or (WP_073065047.1 and WP_073065050.1 and WP_073065053.1)

20. Nitrate reductase (Menaquinol-8) (periplasm) (NO3R2pp)
   2 H+ [cytosol] + Menaquinol 8 [cytosol] + Nitrate [cytosol] → H2O [cytosol] + Menaquinone 8 [cytosol] + Nitrite [cytosol] + 2 H+ [periplasm]
   Genes: WP_073066495.1 and WP_073066498.1 and WP_073066503.1 and WP_073066506.1

21. Formate Dehydrogenase (menaquinone-8) (periplasm) (FDH5pp_1), EC 1.2.2.1
   2 H+ [cytosol] + Menaquinone 8 [cytosol] + Formate [periplasm] → CO2 [cytosol] + Menaquinol 8 [cytosol] + H+ [periplasm]
   Genes: WP_073065047.1 and WP_073065050.1 and WP_073065053.1

22. L-Lactate dehydrogenase (menaquinone) (L_LACD3), EC 1.1.2.3
   L-Lactate + Menaquinone 8 → Menaquinol 8 + Pyruvate  (cytosol)
   Genes: WP_073064405.1 or WP_073065262.1

Genes: WP_073063273.1, WP_073060905.1, WP_073060923.1, WP_073060934.1, WP_073062711.1, WP_073067706.1, WP_073067708.1, WP_073065047.1, WP_073065050.1, WP_073065053.1, WP_073065044.1, WP_073065387.1, WP_073064405.1, WP_073065262.1, WP_073062688.1, WP_084731989.1, WP_073066495.1, WP_073066498.1, WP_073066503.1, WP_073066506.1, WP_073067387.1, WP_073063047.1, WP_073066744.1, WP_073066874.1, WP_084731948.1, WP_073067069.1, WP_073067090.1